Malonyl-CoA biosynthesis in Moschus moschiferus

Class: Lipid metabolism. Proteins placed by automatic annotation (unreviewed entries).

Sub-pathway: malonyl-CoA from acetyl-CoA
Step 1 of 1: acetyl-CoA carboxylase (EC 6.4.1.2). Genes: ACACA (A0A8C6DAK6), ACACB (A0A8C6DGA0)
  hydrogencarbonate + acetyl-CoA + ATP = malonyl-CoA + ADP + phosphate + H(+) [RHEA:11308]
